MapMan bin: Protein modification > targeting peptide maturation > plastid > stromal processing peptidase (SPP)
Species: Lonicera japonica
Database: MapMan bin assignment (PLAZA 5.0)
Identifier: 18.11.3.5
Parent bin: Protein modification > targeting peptide maturation > plastid

Genes assigned to this bin (1):
- Lj5C162T4
